A KEGG organism pathway
Organism: Moraxella canis (Prokaryotes > Bacteria > other Gammaproteobacteria > Moraxella)
The steps and any description are KEGG's general ones. This genome's genes are matched to them by orthology.
Only part of this genome's gene assignments is listed here.

Reactions:
* 5-Carboxy-2-pentenoyl-CoA => (3S)-3-Hydroxyadipyl-CoA. 5-Carboxy-2-pentenoyl-CoA + H2O <=> (3S)-3-Hydroxyadipyl-CoA (R06942, EC 4.2.1.17). Catalysed by 3-hydroxyacyl-CoA dehydrogenase / enoyl-CoA hydratase / 3-hydroxybutyryl-CoA epimerase / enoyl-CoA isomerase: fadB (U0021_05395).
* (3S)-3-Hydroxyadipyl-CoA => 3-Oxoadipyl-CoA. (3S)-3-Hydroxyadipyl-CoA + NAD+ <=> 3-Oxoadipyl-CoA + NADH + H+ (R06941, EC 1.1.1.35). Catalysed by 3-hydroxyacyl-CoA dehydrogenase / enoyl-CoA hydratase / 3-hydroxybutyryl-CoA epimerase / enoyl-CoA isomerase: fadB.

This pathway is Caprolactam degradation - Moraxella canis.
KEGG pathway mcah00930
Class: Metabolism > Xenobiotics biodegradation and metabolism
